MapMan bin: Chromatin organisation > organelle machinery > plastid nucleoid-associated activities
Species: Ceratophyllum demersum
Database: MapMan bin assignment (PLAZA 5.0)
Identifier: 12.6.2
Parent bin: Chromatin organisation > organelle machinery
Child terms with annotated genes: Chromatin organisation > organelle machinery > plastid nucleoid-associated activities > DNA-binding factor (PEND) (1); Chromatin organisation > organelle machinery > plastid nucleoid-associated activities > regulatory protein (TCP34) (2)

Chromatin organisation > organelle machinery > plastid nucleoid-associated activities > DNA-binding factor (PEND) (1):
CDE03G0520

Chromatin organisation > organelle machinery > plastid nucleoid-associated activities > regulatory protein (TCP34) (2):
CDE02G2769, CDE09G1037
